Organism: Letharia lupina. Proteins placed by automatic annotation (unreviewed entries).

Member: purine-nucleoside phosphorylase (EC 2.4.2.1). Genes: HO133_000300 (A0A8H6CH80)
  a purine D-ribonucleoside + phosphate = a purine nucleobase + alpha-D-ribose 1-phosphate [RHEA:19805]

Pathway: purine nucleoside salvage (purine metabolism) in Letharia lupina.
